Organism: Cohnella abietis. Proteins placed by automatic annotation (unreviewed entries).

Member: glycerol-3-phosphate dehydrogenase [NAD(P)(+)] (EC 1.1.1.94); glycerol-3-phosphate dehydrogenase (NAD(+)) (EC 1.1.1.8). Genes: gpsA (KCTCHS21_25820, A0A3T1D4Z4)
  sn-glycerol 3-phosphate + NAD(+) = dihydroxyacetone phosphate + NADH + H(+) [RHEA:11092]
  sn-glycerol 3-phosphate + NADP(+) = dihydroxyacetone phosphate + NADPH + H(+) [RHEA:11096]
Member: heptaprenylglyceryl phosphate synthase (EC 2.5.1.n9). Genes: pcrB (KCTCHS21_54880, A0A3T1DDC7)
  sn-glycerol 1-phosphate + all-trans-heptaprenyl diphosphate = 3-heptaprenyl-sn-glycero-1-phosphate + diphosphate [RHEA:33495]

Pathway: glycerophospholipid metabolism (membrane lipid metabolism) in Cohnella abietis.
